Organism: Chondrus crispus
Source: MapMan bin assignment (Mercator4 X4, Ensembl Plants 39)

Methylsterol monooxygenase (1):
- CHC_T00010320001 (C-4 methyl sterol oxidase)

3-beta hydroxysteroid dehydrogenase (1):
CHC_T00003646001

MapMan bin: Lipid metabolism > phytosterols > phytosterol conjugation
Identifier: 5.5.2
Parent bin: Lipid metabolism > phytosterols
Child terms with annotated genes: Lipid metabolism > phytosterols > phytosterol conjugation > methylsterol monooxygenase (1); Lipid metabolism > phytosterols > phytosterol conjugation > 3-beta hydroxysteroid dehydrogenase (1)
